S-adenosyl-L-methionine biosynthesis in Vibrio marinisediminis

Class: Amino-acid biosynthesis. Proteins placed by automatic annotation (unreviewed entries).

Sub-pathway: S-adenosyl-L-methionine from L-methionine
Step 1 of 1: methionine adenosyltransferase (EC 2.5.1.6). Genes: metK (H2O73_19570, A0A7W2FUQ5)
  L-methionine + ATP + H2O = S-adenosyl-L-methionine + phosphate + diphosphate [RHEA:21080]
